A KEGG organism pathway
Organism: Flavobacterium azooxidireducens (Prokaryotes > Bacteria > Bacteroidota > Flavobacterium)
The steps and any description are KEGG's general ones. This genome's genes are matched to them by orthology.

Reactions
- 1-Acyl-sn-glycerol 3-phosphate => Phosphatidate. Phosphatidate + CoA <=> 1-Acyl-sn-glycerol 3-phosphate + Acyl-CoA (R02241, EC 2.3.1.51). Catalysed by 1-acyl-sn-glycerol-3-phosphate acyltransferase: M0M57_06225, M0M57_07055.
- 1,2-Diacyl-sn-glycerol => Phosphatidate. ATP + 1,2-Diacyl-sn-glycerol <=> ADP + Phosphatidate (R02240, EC 2.7.1.107). Catalysed by diacylglycerol kinase (ATP): M0M57_16320.
- D-Glyceraldehyde <=> D-Glycerate. D-Glyceraldehyde + NAD+ + H2O <=> D-Glycerate + NADH + H+ (R01752, EC 1.2.1.3). Catalysed by aldehyde dehydrogenase (NAD+): M0M57_00905.

This pathway is Glycerolipid metabolism - Flavobacterium azooxidireducens.
KEGG pathway faz00561
Class: Metabolism > Lipid metabolism
